Pathway: Efferocytosis - Ectopseudomonas khazarica
KEGG pathway pkh04148
Organism: Ectopseudomonas khazarica (Prokaryotes > Bacteria > other Gammaproteobacteria > Ectopseudomonas)
Projected from a reference pathway through KEGG orthologs, so not all of it need apply to this organism.
Only part of this genome's gene assignments is listed here.
Class: Cellular Processes > Transport and catabolism

[Genes]
petA (JLK41_04730): ubiquinol-cytochrome c reductase iron-sulfur subunit [K00411; EC 7.1.1.8]
JLK41_04275: type III PLP-dependent enzyme [K01581; EC 4.1.1.17]
